# Valine, leucine and isoleucine biosynthesis - Actinocatenispora thailandica
KEGG pathway atl00290
Organism: Actinocatenispora thailandica (Prokaryotes > Bacteria > Actinomycetota > Actinocatenispora)
Genes are placed on KEGG's reference pathway by orthology. The organism may not use every step.
Class: Metabolism > Amino acid metabolism

[Valine/isoleucine biosynthesis, pyruvate => valine / 2-oxobutanoate => isoleucine (module M00019, complete in this genome)]
1) Pyruvate => (S)-2-Acetolactate. (S)-2-Acetolactate + CO2 <=> 2 Pyruvate (R00226, EC 2.2.1.6). Catalysed by acetolactate synthase I/II/III large subunit: Athai_06410, ilvB (Athai_22020); acetolactate synthase I/III small subunit: ilvH (Athai_22030).
2) (S)-2-Acetolactate <=> 3-Hydroxy-3-methyl-2-oxobutanoic acid (R05071, EC 1.1.1.86). Catalysed by ketol-acid reductoisomerase: ilvC (Athai_22040).
3) 3-Hydroxy-3-methyl-2-oxobutanoic acid <=> (R)-2,3-Dihydroxy-3-methylbutanoate. (R)-2,3-Dihydroxy-3-methylbutanoate + NADP+ <=> 3-Hydroxy-3-methyl-2-oxobutanoic acid + NADPH + H+ (R04440, EC 1.1.1.86). Catalysed by ketol-acid reductoisomerase: ilvC.
* Alternative to steps 2-3: (S)-2-Acetolactate => (R)-2,3-Dihydroxy-3-methylbutanoate. (R)-2,3-Dihydroxy-3-methylbutanoate + NADP+ <=> (S)-2-Acetolactate + NADPH + H+ (R04439, EC 1.1.1.86). Catalysed by ketol-acid reductoisomerase: ilvC.
4) (R)-2,3-Dihydroxy-3-methylbutanoate => 3-Methyl-2-oxobutanoic acid. (R)-2,3-Dihydroxy-3-methylbutanoate <=> 3-Methyl-2-oxobutanoic acid + H2O (R04441, EC 4.2.1.9). Catalysed by dihydroxy-acid dehydratase: ilvD (Athai_22000).
5) 3-Methyl-2-oxobutanoic acid => L-Valine. L-Valine + 2-Oxoglutarate <=> 3-Methyl-2-oxobutanoic acid + L-Glutamate (R01214, EC 2.6.1.42). Catalysed by branched-chain amino acid aminotransferase: ilvE (Athai_22100).
6) New starting compound: 2-Oxobutanoate => (S)-2-Aceto-2-hydroxybutanoate. Pyruvate + 2-Oxobutanoate <=> (S)-2-Aceto-2-hydroxybutanoate + CO2 (R08648, EC 2.2.1.6). Catalysed by acetolactate synthase I/II/III large subunit: Athai_06410, ilvB; acetolactate synthase I/III small subunit: ilvH.
7) (S)-2-Aceto-2-hydroxybutanoate <=> (R)-3-Hydroxy-3-methyl-2-oxopentanoate (R05069, EC 1.1.1.86). Catalysed by ketol-acid reductoisomerase: ilvC.
8) (R)-3-Hydroxy-3-methyl-2-oxopentanoate <=> (R)-2,3-Dihydroxy-3-methylpentanoate. (R)-2,3-Dihydroxy-3-methylpentanoate + NADP+ <=> (R)-3-Hydroxy-3-methyl-2-oxopentanoate + NADPH + H+ (R05068, EC 1.1.1.86). Catalysed by ketol-acid reductoisomerase: ilvC.
9) (R)-2,3-Dihydroxy-3-methylpentanoate => (S)-3-Methyl-2-oxopentanoic acid. (R)-2,3-Dihydroxy-3-methylpentanoate <=> (S)-3-Methyl-2-oxopentanoic acid + H2O (R05070, EC 4.2.1.9). Catalysed by dihydroxy-acid dehydratase: ilvD.
10) (S)-3-Methyl-2-oxopentanoic acid => L-Isoleucine. L-Isoleucine + 2-Oxoglutarate <=> (S)-3-Methyl-2-oxopentanoic acid + L-Glutamate (R02199, EC 2.6.1.42). Catalysed by branched-chain amino acid aminotransferase: ilvE.

[Leucine biosynthesis, 2-oxoisovalerate => 2-oxoisocaproate (module M00432, complete in this genome)]
1) 3-Methyl-2-oxobutanoic acid + Acetyl-CoA => alpha-Isopropylmalate. alpha-Isopropylmalate + CoA <=> Acetyl-CoA + 3-Methyl-2-oxobutanoic acid + H2O (R01213, EC 2.3.3.13). Catalysed by 2-isopropylmalate synthase: leuA_2 (Athai_66870), leuA_1 (Athai_22130).
2) alpha-Isopropylmalate <=> (2R,3S)-3-Isopropylmalate. alpha-Isopropylmalate <=> 2-Isopropylmaleate + H2O (R03968, EC 4.2.1.33). Catalysed by 3-isopropylmalate/(R)-2-methylmalate dehydratase large subunit: leuC (Athai_22260); 3-isopropylmalate/(R)-2-methylmalate dehydratase small subunit: leuD (Athai_22270). Then: (2R,3S)-3-Isopropylmalate <=> 2-Isopropylmaleate + H2O (R04001, EC 4.2.1.33). Catalysed by 3-isopropylmalate/(R)-2-methylmalate dehydratase large subunit: leuC; 3-isopropylmalate/(R)-2-methylmalate dehydratase small subunit: leuD.
3) (2R,3S)-3-Isopropylmalate => 4-Methyl-2-oxopentanoate. (2R,3S)-3-Isopropylmalate + NAD+ <=> (2S)-2-Isopropyl-3-oxosuccinate + NADH + H+ (R04426, EC 1.1.1.85). Catalysed by 3-isopropylmalate dehydrogenase: leuB (Athai_22060). Then: 4-Methyl-2-oxopentanoate + CO2 <=> (2S)-2-Isopropyl-3-oxosuccinate (R01652). Non-enzymatic.

[Isoleucine biosynthesis, pyruvate => 2-oxobutanoate (module M00535, partly present)]
1) Pyruvate => (R)-2-Methylmalate. Reaction R07399. No gene is listed for this step.
2) (R)-2-Methylmalate => 2-Methylmaleate. (R)-2-Methylmalate <=> 2-Methylmaleate + H2O (R03896, EC 4.2.1.35). Catalysed by 3-isopropylmalate/(R)-2-methylmalate dehydratase large subunit: leuC; 3-isopropylmalate/(R)-2-methylmalate dehydratase small subunit: leuD.
3) 2-Methylmaleate => D-erythro-3-Methylmalate. 2-Methylmaleate + H2O <=> D-erythro-3-Methylmalate (R03898, EC 4.2.1.35). Catalysed by 3-isopropylmalate/(R)-2-methylmalate dehydratase large subunit: leuC; 3-isopropylmalate/(R)-2-methylmalate dehydratase small subunit: leuD.
4) D-erythro-3-Methylmalate => 2-Oxobutanoate. 2-Oxobutanoate + CO2 + NADH + H+ <=> D-erythro-3-Methylmalate + NAD+ (R00994, EC 1.1.1.85). Catalysed by 3-isopropylmalate dehydrogenase: leuB.

[Further reactions]
* L-Threonine => 2-Oxobutanoate. L-Threonine <=> 2-Oxobutanoate + Ammonia (R00996, EC 4.3.1.19). Catalysed by threonine dehydratase: Athai_19850, Athai_20890.
* L-Leucine <=> 4-Methyl-2-oxopentanoate. L-Leucine + 2-Oxoglutarate <=> 4-Methyl-2-oxopentanoate + L-Glutamate (R01090, EC 2.6.1.42). Catalysed by branched-chain amino acid aminotransferase: ilvE.

[Modules complete in this genome]
* Valine/isoleucine biosynthesis, pyruvate => valine / 2-oxobutanoate => isoleucine (M00019)
* Isoleucine biosynthesis, threonine => 2-oxobutanoate => isoleucine (M00570)
* Leucine biosynthesis, 2-oxoisovalerate => 2-oxoisocaproate (M00432)
